CMP-3-deoxy-D-manno-octulosonate biosynthesis in Parvularcula marina

Class: Nucleotide-sugar biosynthesis. Proteins placed by automatic annotation (unreviewed entries).

Sub-pathway: CMP-3-deoxy-D-manno-octulosonate from 3-deoxy-D-manno-octulosonate and CTP
Step 1 of 1: 3-deoxy-manno-octulosonate cytidylyltransferase (EC 2.7.7.38). Genes: kdsB (DX908_05415, A0A371RH33)
  3-deoxy-alpha-D-manno-oct-2-ulosonate + CTP = CMP-3-deoxy-beta-D-manno-octulosonate + diphosphate [RHEA:23448]
